# Phagosome - Kwoniella shandongensis
KEGG pathway ksn04145
Organism: Kwoniella shandongensis (Eukaryotes > Fungi > Basidiomycetes > Tremellomycetes)
Projected from a reference pathway through KEGG orthologs, so not all of it need apply to this organism.
Only part of this genome's gene assignments is listed here.
Class: Cellular Processes > Transport and catabolism

Interactions and regulation (reference wiring, genes placed by orthology)
* The complex of CI109_105835/CI109_104265 + CI109_107014 binds CI109_104285/CI109_102244.

Genes
* CI109_100340 (43587114): phosphatidylinositol 3-kinase [K00914; EC 2.7.1.137]
* CI109_102940 (43585429): 1-phosphatidylinositol-3-phosphate 5-kinase [K00921; EC 2.7.1.150]
* CI109_105207 (43587349): V-type H+-transporting ATPase subunit H [K02144]
* CI109_104794 (43592170): V-type H+-transporting ATPase subunit A [K02145; EC 7.1.2.2]
* CI109_107293 (43587877): V-type H+-transporting ATPase subunit d [K02146]
* CI109_100896 (43586664): V-type H+-transporting ATPase subunit C [K02148]
* CI109_103348 (43589726): V-type H+-transporting ATPase subunit D [K02149]
* CI109_101055 (43586824): V-type H+-transporting ATPase subunit E [K02150]
* CI109_105591 (43587608): V-type H+-transporting ATPase subunit F [K02151]
* CI109_105756 (43588394): V-type H+-transporting ATPase subunit G [K02152]
* CI109_101505 (43587202): V-type H+-transporting ATPase subunit e [K02153]
* CI109_102781 (43590195): V-type H+-transporting ATPase subunit a [K02154]
* CI109_106766 (43586279): V-type H+-transporting ATPase 16kDa proteolipid subunit [K02155]
* CI109_101629 (43586547): V-type H+-transporting ATPase 16kDa proteolipid subunit [K02155]
* CI109_106205 (43589107): V-type H+-transporting ATPase 21kDa proteolipid subunit [K03661]
* CI109_102370 (43588610): Ras-related C3 botulinum toxin substrate 1 [K04392]
* CI109_105392 (43591598): Ras-related C3 botulinum toxin substrate 1 [K04392]
* CI109_101892 (43592055): protein transport protein SEC61 subunit gamma and related proteins [K07342]
* CI109_104285 (43588110): tubulin beta [K07375]
* CI109_102244 (43588900): tubulin beta [K07375]
* CI109_107014 (43592620): Ras-related protein Rab-7A [K07897; EC 3.6.5.2]
* CI109_106879 (43586166): phosphoinositide-3-kinase, regulatory subunit 4 [K08333; EC 2.7.11.1]
* CI109_102274 (43588870): beclin [K08334]
* CI109_103935 (43590903): ubiquitin-like protein ATG12 [K08336]
* CI109_105917 (43591944): autophagy-related protein 5 [K08339]
* CI109_105881 (43590976): GABA(A) receptor-associated protein [K08341]
* CI109_107038 (43591737): ubiquitin-like-conjugating enzyme ATG3 [K08343]
* CI109_105774 (43588411): syntaxin 18 [K08492]
* CI109_101775 (43586404): vesicle-associated membrane protein 7 [K08515]
* CI109_102957 (43585446): vesicle transport protein SEC22 [K08517]
* CI109_103276 (43591343): protein transport protein SEC61 subunit beta [K09481]
* CI109_100990 (43586758): cation-dependent mannose-6-phosphate receptor [K10089]
* CI109_105835 (43591022): dynein cytoplasmic 1 heavy chain [K10413]
* CI109_104265 (43588128): dynein cytoplasmic 1 intermediate chain [K10415]
* CI109_105739 (43588377): dynein light chain LC8-type [K10418]
* CI109_101660 (43586517): dynactin 5 [K10427]
* CI109_100086 (43592548): protein transport protein SEC61 subunit alpha [K10956]
* CI109_103500 (43589895): hepatocyte growth factor-regulated tyrosine kinase substrate [K12182]
* CI109_101867 (43592346): centractin [K16575]
* CI109_103598 (43586011): Rab5 GDP/GTP exchange factor [K20131]
* CI109_103178 (43585670): vacuolar protein sorting-associated protein 11 [K20179]
* CI109_100134 (43592129): vacuolar protein sorting-associated protein 16 [K20180]
* CI109_101021 (43586790): vacuolar protein sorting-associated protein 18 [K20181]
* CI109_104640 (43590103): vacuolar protein sorting-associated protein 33A [K20182]
* CI109_100850 (43591393): Vam6/Vps39-like protein vacuolar protein sorting-associated protein 39 [K20183]
* CI109_104155 (43588231): vacuolar protein sorting-associated protein 41 [K20184]
* CI109_106615 (43592448): vacuolar fusion protein MON1 [K20195]
